A KEGG organism pathway
Organism: Citrobacter telavivensis (Prokaryotes > Bacteria > Enterobacteria > Citrobacter)
The steps and any description are KEGG's general ones. This genome's genes are matched to them by orthology.

## Reaction sequence 1
Step 1: D-Galactose <=> alpha-D-Galactose (R10619, EC 5.1.3.3). Catalysed by aldose 1-epimerase: GBC03_05215, GBC03_11305, galM (GBC03_21840).
Step 2: alpha-D-Galactose => alpha-D-Galactose 1-phosphate. ATP + alpha-D-Galactose <=> ADP + alpha-D-Galactose 1-phosphate (R01092, EC 2.7.1.6). Catalysed by galactokinase: galK (GBC03_21835).
Step 3: alpha-D-Galactose 1-phosphate + UDP-glucose <=> UDP-alpha-D-galactose + D-Glucose 1-phosphate. UDP-glucose + alpha-D-Galactose 1-phosphate <=> D-Glucose 1-phosphate + UDP-alpha-D-galactose (R00955, EC 2.7.7.12). Catalysed by UDPglucose--hexose-1-phosphate uridylyltransferase: galT (GBC03_21830).
Step 4: UDP-alpha-D-galactose <=> UDP-glucose. UDP-glucose <=> UDP-alpha-D-galactose (R00291, EC 5.1.3.2). Catalysed by UDP-glucose 4-epimerase: galE (GBC03_21825).

## Reaction sequence 2
Step 1: D-Galactonate => 2-Dehydro-3-deoxy-D-galactonate. D-Galactonate <=> 2-Dehydro-3-deoxy-D-galactonate + H2O (R03033, EC 4.2.1.6). Catalysed by galactonate dehydratase: dgoD (GBC03_04310).
Step 2: 2-Dehydro-3-deoxy-D-galactonate => 2-Dehydro-3-deoxy-6-phospho-D-galactonate. ATP + 2-Dehydro-3-deoxy-D-galactonate <=> ADP + 2-Dehydro-3-deoxy-6-phospho-D-galactonate (R03387, EC 2.7.1.58). Catalysed by 2-dehydro-3-deoxygalactonokinase: GBC03_04320, GBC03_20230, GBC03_20235.
Step 3: 2-Dehydro-3-deoxy-6-phospho-D-galactonate => D-Glyceraldehyde 3-phosphate. 2-Dehydro-3-deoxy-6-phospho-D-galactonate <=> Pyruvate + D-Glyceraldehyde 3-phosphate (R01064, EC 4.1.2.21). Catalysed by 2-dehydro-3-deoxyphosphogalactonate aldolase: GBC03_04315.
Step 4: D-Glyceraldehyde 3-phosphate => 3-Phospho-D-glyceroyl phosphate. D-Glyceraldehyde 3-phosphate + Orthophosphate + NAD+ <=> 3-Phospho-D-glyceroyl phosphate + NADH + H+ (R01061, EC 1.2.1.12). Catalysed by glyceraldehyde 3-phosphate dehydrogenase (phosphorylating): gap (GBC03_16000), gap (GBC03_16905), gapA (GBC03_18990).
Step 5: 3-Phospho-D-glyceroyl phosphate => 3-Phospho-D-glycerate. ATP + 3-Phospho-D-glycerate <=> ADP + 3-Phospho-D-glyceroyl phosphate (R01512, EC 2.7.2.3). Catalysed by phosphoglycerate kinase: GBC03_25970.

## Further reactions
- D-Tagatose <=> D-Tagatose 6-phosphate. ATP + D-Tagatose <=> ADP + D-Tagatose 6-phosphate (R02927, EC 2.7.1.101). Catalysed by tagatose kinase: GBC03_27770.
- D-Tagatose 6-phosphate <=> D-Tagatose 1,6-bisphosphate. D-Tagatose 6-phosphate + ATP <=> D-Tagatose 1,6-bisphosphate + ADP (R03236, EC 2.7.1.11). Catalysed by 6-phosphofructokinase 1: GBC03_05355, pfkA (GBC03_05715); 6-phosphofructokinase 2: pfkB (GBC03_18680).
- D-Tagatose 1,6-bisphosphate <=> Glycerone phosphate + D-Glyceraldehyde 3-phosphate (R01069, EC 4.1.2.40). Catalysed by tagatose 1,6-diphosphate aldolase GatY/KbaY: GBC03_27780, kbaY (GBC03_27885); D-tagatose-1,6-bisphosphate aldolase subunit GatZ/KbaZ: kbaZ (GBC03_27850).
- D-Tagatose 6-phosphate <=> D-Tagatose 1,6-bisphosphate. CTP + D-Tagatose 6-phosphate <=> CDP + D-Tagatose 1,6-bisphosphate (R03237, EC 2.7.1.11). Catalysed by 6-phosphofructokinase 1: GBC03_05355, pfkA; 6-phosphofructokinase 2: pfkB.
- D-Tagatose 6-phosphate <=> D-Tagatose 1,6-bisphosphate. UTP + D-Tagatose 6-phosphate <=> UDP + D-Tagatose 1,6-bisphosphate (R03238, EC 2.7.1.11). Catalysed by 6-phosphofructokinase 1: GBC03_05355, pfkA; 6-phosphofructokinase 2: pfkB.
- D-Tagatose 6-phosphate <=> D-Tagatose 1,6-bisphosphate. ITP + D-Tagatose 6-phosphate <=> IDP + D-Tagatose 1,6-bisphosphate (R03239, EC 2.7.1.11). Catalysed by 6-phosphofructokinase 1: GBC03_05355, pfkA; 6-phosphofructokinase 2: pfkB.
- Galactitol => Galactitol 1-phosphate. Galactitol + Protein N(pi)-phospho-L-histidine <=> Galactitol 1-phosphate + Protein histidine (R05570, EC 2.7.1.200). Catalysed by galactitol PTS system EIIA component: GBC03_04655, GBC03_16990; galactitol PTS system EIIB component: GBC03_04660, GBC03_17005, GBC03_22345; galactitol PTS system EIIC component: GBC03_04665, GBC03_17000, GBC03_22340.
- D-Galactose <=> D-Tagatose (R13545, EC 5.3.1.4). Catalysed by L-arabinose isomerase: araA (GBC03_25530).
- Lactose => alpha-D-Glucose + D-Galactose. Lactose + H2O <=> alpha-D-Glucose + D-Galactose (R01678, EC 3.2.1.23). Catalysed by beta-galactosidase: GBC03_24255.
- alpha-D-Glucose <=> alpha-D-Glucose 6-phosphate. ATP + alpha-D-Glucose <=> ADP + alpha-D-Glucose 6-phosphate (R01786, EC 2.7.1.2). Catalysed by glucokinase: GBC03_12040.
- Galactan => D-Galactose. Galactan + H2O <=> D-Galactose + Galactan (R01105, EC 3.2.1.23). Catalysed by beta-galactosidase: GBC03_24255.
- alpha-D-Galactosyl-(1->3)-1D-myo-inositol <=> D-Galactose + myo-Inositol. alpha-D-Galactosyl-(1->3)-1D-myo-inositol + H2O <=> myo-Inositol + D-Galactose (R01194, EC 3.2.1.22). Catalysed by alpha-galactosidase: melA (GBC03_06920).
- Raffinose => Sucrose. Raffinose + H2O <=> D-Galactose + Sucrose (R01103, EC 3.2.1.22). Catalysed by alpha-galactosidase: melA.
- Sucrose => D-Glucose + D-Fructose. Sucrose + H2O <=> D-Fructose + D-Glucose (R00801, EC 3.2.1.20, 3.2.1.26). Catalysed by alpha-glucosidase: malZ (GBC03_24000); beta-fructofuranosidase: GBC03_07580.
- Raffinose => Melibiose. Raffinose + H2O <=> Melibiose + D-Fructose (R02410, EC 3.2.1.26). Catalysed by beta-fructofuranosidase: GBC03_07580.
- Melibiose => D-Galactose + D-Glucose. Melibiose + H2O <=> D-Galactose + D-Glucose (R01101, EC 3.2.1.22). Catalysed by alpha-galactosidase: melA.
- Stachyose => D-Galactose + Raffinose. Stachyose + H2O <=> Raffinose + D-Galactose (R03634, EC 3.2.1.22). Catalysed by alpha-galactosidase: melA.
- Stachyose => D-Gal alpha 1->6D-Gal alpha 1->6D-Glucose. Stachyose + H2O <=> D-Gal alpha 1->6D-Gal alpha 1->6D-Glucose + D-Fructose (R03635, EC 3.2.1.26). Catalysed by beta-fructofuranosidase: GBC03_07580.
- D-Gal alpha 1->6D-Gal alpha 1->6D-Glucose => Melibiose + D-Galactose. D-Gal alpha 1->6D-Gal alpha 1->6D-Glucose + H2O <=> D-Galactose + Melibiose (R05549, EC 3.2.1.22). Catalysed by alpha-galactosidase: melA.
- D-Glucose 1-phosphate <=> UDP-glucose. UTP + D-Glucose 1-phosphate <=> Diphosphate + UDP-glucose (R00289, EC 2.7.7.9). Catalysed by UTP--glucose-1-phosphate uridylyltransferase: galF (GBC03_14015), galU (GBC03_16275).
- D-Glucose 1-phosphate <=> alpha-D-Glucose 6-phosphate (R00959, EC 5.4.2.2). Catalysed by phosphoglucomutase: GBC03_22510.
- 3-beta-D-Galactosyl-sn-glycerol <=> Glycerol + D-Galactose. 3-beta-D-Galactosyl-sn-glycerol + H2O <=> D-Galactose + Glycerol (R01104, EC 3.2.1.22). Catalysed by alpha-galactosidase: melA.
- Epimelibiose <=> D-Mannose + D-Galactose. Epimelibiose + H2O <=> D-Mannose + D-Galactose (R01329, EC 3.2.1.22). Catalysed by alpha-galactosidase: melA.
- Melibiitol <=> D-Sorbitol + D-Galactose. Melibiitol + H2O <=> D-Sorbitol + D-Galactose (R02926, EC 3.2.1.22). Catalysed by alpha-galactosidase: melA.
- N-Acetyl-D-galactosamine => N-Acetyl-D-galactosamine 6-phosphate. N-Acetyl-D-galactosamine + Protein N(pi)-phospho-L-histidine <=> N-Acetyl-D-galactosamine 6-phosphate + Protein histidine (R08366, EC 2.7.1.-). Catalysed by N-acetylgalactosamine PTS system EIIA component: GBC03_27870; N-acetylgalactosamine PTS system EIIB component: agaV (GBC03_27855); N-acetylgalactosamine PTS system EIIC component: GBC03_27860; N-acetylgalactosamine PTS system EIID component: GBC03_27865.
- N-Acetyl-D-galactosamine 6-phosphate => D-Galactosamine 6-phosphate. N-Acetyl-D-galactosamine 6-phosphate + H2O <=> D-Galactosamine 6-phosphate + Acetate (R05168, EC 3.5.1.-). Catalysed by N-acetylgalactosamine-6-phosphate deacetylase: nagA (GBC03_27875).
- D-Galactosamine 6-phosphate => D-Tagatose 6-phosphate. D-Galactosamine 6-phosphate + H2O <=> D-Tagatose 6-phosphate + Ammonia (R08365, EC 3.5.99.-). Catalysed by D-galactosamine 6-phosphate deaminase/isomerase: GBC03_27880.
- D-Galactosamine => D-Galactosamine 6-phosphate. D-Galactosamine + Protein N(pi)-phospho-L-histidine <=> D-Galactosamine 6-phosphate + Protein histidine (R08367, EC 2.7.1.-). Catalysed by N-acetylgalactosamine PTS system EIIA component: GBC03_27870; galactosamine PTS system EIIB component: agaB (GBC03_27890); galactosamine PTS system EIIC component: agaC (GBC03_27895); galactosamine PTS system EIID component: agaD (GBC03_27900).

The pathway described above: Galactose metabolism - Citrobacter telavivensis
KEGG pathway ctel00052
Class: Metabolism > Carbohydrate metabolism

## Modules complete in this genome
- Galactonate degradation, De Ley-Doudoroff pathway, galactonate => glycerate-3P (M00552)
- Galactose degradation, Leloir pathway, galactose => alpha-D-glucose-1P (M00632)
- UDP-Gal biosynthesis, Gal => UDP-Gal (M00554)
